L-alanine degradation via dehydrogenase pathway in Phycicoccus elongatus Lp2

Class: Amino-acid degradation. Proteins placed by automatic annotation (unreviewed entries).

Sub-pathway: NH(3) and pyruvate from L-alanine
Step 1 of 1: alanine dehydrogenase (EC 1.4.1.1). Genes: ald (BN10_590046, N0E5J4)
  L-alanine + NAD(+) + H2O = pyruvate + NH4(+) + NADH + H(+) [RHEA:18405]
